AGORA2 Kingella denitrificans ATCC 33394: Heme synthesis
Organism: Kingella denitrificans ATCC 33394
7 reactions and 6 genes.
Reactions are grouped by the subsystem they have in other AGORA2 strains.

- Fe2+ + Protoporphyrin => 2 H+ + Protoheme in the cytoplasm. Ferrochelatase, Cytosol, encoded by HMPREF9098_RS00175.
- L-Glutamate 1-semialdehyde <=> 5-Amino-4-oxopentanoate in the cytoplasm. glutamate-1-semialdehyde aminotransferase (EC 5.4.3.8), encoded by HMPREF9098_RS07090.
- 2 5-Amino-4-oxopentanoate => 2 H2O + H+ + Porphobilinogen in the cytoplasm. Porphobilinogen Synthase (EC 4.2.1.24), encoded by HMPREF9098_RS06650.
- H2O + 4 Porphobilinogen => Hydroxymethylbilane + 4 Ammonium in the cytoplasm. Hydroxymethylbilane Synthase (EC 2.5.1.61, 4.3.1.8), encoded by HMPREF9098_RS04300.
- Hydroxymethylbilane => H2O + Uroporphyrinogen III in the cytoplasm. Uroporphyrinogen-Iii Synthase (EC 4.2.1.75), encoded by HMPREF9098_RS04335.
- 4 H+ + Uroporphyrinogen III => 4 CO2 + Coproporphyrinogen III in the cytoplasm. Uroporphyrinogen Decarboxylase (Uroporphyrinogen Iii) (EC 4.1.1.37), encoded by HMPREF9098_RS01710.
- UroporphyrinogenI + 4 H+ => 4 CO2 + Coproporphyrinogen I in the cytoplasm. uroporphyrinogen decarboxylase (uroporphyrinogen I) (EC 4.1.1.37), encoded by HMPREF9098_RS01710.

Genes: HMPREF9098_RS00175, HMPREF9098_RS07090, HMPREF9098_RS04300, HMPREF9098_RS06650, HMPREF9098_RS04335, HMPREF9098_RS01710